# ABC transporters - Yamadazyma tenuis
KEGG pathway cten02010
Organism: Yamadazyma tenuis (Eukaryotes > Fungi > Ascomycetes > Pichiomycetes)
The steps and any description are KEGG's general ones. This genome's genes are matched to them by orthology.
Class: Environmental Information Processing > Membrane transport

## Genes
* MDL2 (18245896): ATP-binding cassette permease mdl2 [K05657]
* HST6 (18250611): ATP-dependent permease [K05658; EC 7.6.2.2]
* ATM1 (18249625): Iron-sulfur clusters transporter atm1, mitochondrial [K05662]
* YOR1 (18248627): uncharacterized protein [K05665; EC 7.6.2.3]
* PSN45_002872 (18249646): uncharacterized protein [K05665; EC 7.6.2.3]
* PSN45_002877 (18250074): uncharacterized protein [K05665; EC 7.6.2.3]
* MLT1 (18250647): uncharacterized protein [K05665; EC 7.6.2.3]
* ADP1 (18246210): FAD-dependent urate hydroxylase [K05681]
* CDR3_1 (18245461): Opaque-specific ABC transporter cdr3 [K08711]
* CDR1_2 (18247104): ATP-binding cassette, subfamily G (WHITE), member 2, PDR [K08711]
* CDR3_2 (18248892): Opaque-specific ABC transporter cdr3 [K08711]
* PXA2 (18245608): ATP-binding cassette long-chain fatty acid transporter pxa2 [K15628; EC 7.6.2.4]
* PXA1 (18245766): ATP-binding cassette long-chain fatty acid transporter pxa1 [K15628; EC 7.6.2.4]
